Pathway: Cationic antimicrobial peptide (CAMP) resistance - Pseudoalteromonas issachenkonii
KEGG pathway pia01503
Organism: Pseudoalteromonas issachenkonii (Prokaryotes > Bacteria > other Gammaproteobacteria > Pseudoalteromonas)
The steps and any description are KEGG's general ones. This genome's genes are matched to them by orthology.
Only part of this genome's gene assignments is listed here.
Class: Human Diseases > Drug resistance: antimicrobial

[Interactions and regulation (reference wiring, genes placed by orthology)]
- PI2015_0795 [acrA]/PI2015_3417 [acrA] binds PI2015_3418 [acrB].
- PI2015_2040 [lpxA] activates KDO2-lipid A.

[Genes]
- PI2015_2040: Acyl-[acyl-carrier-protein]--UDP-N-acetylglucosamine O-acyltransferase [K00677; EC 2.3.1.129]
- PI2015_0795: hemolysin D [K03585]
- PI2015_3417: Putative lipoprotein component of efflux protein [K03585]
- PI2015_0820: Peptidylprolyl isomerase [K03767; EC 5.2.1.8]
- PI2015_3435: Putative peptidyl-prolyl cis-trans isomerase [K03767; EC 5.2.1.8]
- PI2015_2655: Sensor histidine kinase protein [K07640; EC 2.7.13.3]
- PI2015_3418: RND family multidrug efflux protein [K18138]
- PI2015_2069: DppC [K19228]
- PI2015_2070: DppD [K19229]
